Organism: Marilutibacter penaei. Proteins placed by automatic annotation (unreviewed entries).

Other members. Genes: efp (H4F99_10730, A0A7W3YF53)

Pathway: polypeptide chain elongation (protein biosynthesis) in Marilutibacter penaei.
